Carbohydrate-active enzymes of one genome, by CAZy family (JGI protein ids).
Glycoside Hydrolases (GH) in 266 proteins; GlycosylTransferases (GT) in 108 proteins; Polysaccharide Lyases (PL) in 6 proteins; Carbohydrate Esterases (CE) in 26 proteins; Auxiliary Activitys (AA) in 70 proteins; Carbohydrate-Binding Modules (CBM) in 22 proteins

GH1
  64880
  70785
  67200
GH2
  42616
  45166
  60126
  74105
  66640
  77131
  62610
  43069
  60570
GH3
  66064
  64323
  46773
  40474
  38162
  30716
  43904
  78042
  43436
  40041
  53484
  75776
  65458
  62828
  37046
GH5
  64904
  42422
  76415
  41341
  66191
  53638
  60929
  74589
  76937
  51415
  40830
  61446
GH7
  64442
GH10
  67664
  37131
GH11
  78635
  39639
GH12
  70365
  47394
GH13
  69800
  61311
  31970
  61185
  77188
  68534
GH13+GH133
  38788
GH15
  30202
  33042
GH16
  33299
  61722
  32553
  79966
  34820
  47000
  14229
  55367
  70567
  38494
  23549
  39852
  39916
  42119
  63189
  18032
GH17
  70708
  48595
  60226
  30483
  65783
  50536
  30690
GH18
  78129
  60056
  56375
  65520
  24871
  47598
  81327
GH20
  73383
  60070
GH24
  47800
  56894
GH25
  38898
GH27
  71493
  60073
  40098
  68798
  29469
GH27+CBM13
  37816
GH27+CBMnc
  75245
GH28
  63312
  29992
  66084
  59557
  41654
  63496
  43324
  35131
  36087
  34957
  51728
  32054
GH29
  65556
GH30
  47414
  24699
  80983
  48162
  63589
GH31
  61633
  51341
  39546
  67731
  62624
  71286
  50281
  57302
GH32
  67267
GH35
  80403
  49846
  81947
  46045
  69687
  45399
GH36
  52015
GH37
  79160
  79465
GH38
  37910
GH39
  51700
GH43
  74694
  77773
  40472
  47329
  50845
  73879
  80404
  65569
  45643
  34174
GH43+CBM35
  74996
  46803
GH43+CBM91
  37549
GH43+CBMnc
  76642
GH45
  52894
  62202
  59061
GH47
  39760
  48045
  38402
  46968
  49652
  63225
  65142
  63859
GH51
  30196
  32043
  81493
GH53
  31667
GH55
  30326
  65436
  63191
  68300
GH63
  66766
GH64
  50251
  53158
GH65+CBMnc
  40972
GH67
  47548
GH71
  59015
GH72
  61427
  52290
GH72+CBM43
  27433
  67109
GH76
  44475
  76614
  58101
  32040
  64094
  27853
  57018
  40148
GH76+CE3
  75603
GH78
  78792
  75381
  62996
  80659
  32192
  39975
GH79
  48911
  67284
  75840
  48977
  35238
  66580
  58123
  79600
GH81
  62910
  33251
GH85
  40700
GH88
  8399
GH89
  31365
GH92
  50296
  42790
  40236
  42248
  69225
  68627
  62639
  47918
  63712
GH93
  75027
  67457
GH95
  36854
  67384
  52502
  51805
GH105
  80619
  48036
GH114
  39725
GH115
  39709
GH125
  46897
  52961
GH127
  69035
GH128
  72524
  35512
  73401
  70503
  7446
GH130
  9648
  66227
GH131
  17427
GH132
  31758
GH139
  46676
GH140
  76948
GH141+CBM108
  65997
GH142
  45706
GH152
  62924
  66308
GH154
  61403
GH162
  44480
GH172
  78579
GHnc
  73890
  54707
  42234
  44099
  71757
  66461
  64457
  69101
  72048
  68277
  67641
  33498
GHnc+CBM50
  77540
GHnc+GH55
  67928
GT1
  43640
  58411
  72188
  63173
  34114
  54666
  24584
  39500
  49114
  78169
  36007
GT2
  39759
  78315
  34116
  41380
  60935
  43217
  70364
  65540
  37249
  53138
  73937
  26223
  44149
  65635
GT3
  59108
GT4
  36304
  68964
  63032
  16636
  71880
GT8
  63070
  71142
  64526
  11366
  8012
  68285
  71674
  7499
  65763
GT15
  68274
  33295
  53031
  43604
GT20
  76431
  35105
  35488
GT21
  67549
GT22
  36717
  65442
  35399
  68155
GT24
  53705
GT31
  74177
GT32
  70809
  40748
  49950
  9908
GT33
  34091
GT34
  26484
  40922
  52573
  56029
  55575
GT35
  34294
GT39
  40137
  51224
  55809
GT41
  53306
GT48
  42749
GT50
  32853
GT57
  37899
  37101
GT58
  52422
GT59
  37047
GT62
  36119
  64068
  63388
GT66
  38303
GT69
  25657
GT71
  70308
  51480
GT76
  62574
GT90
  59463
  64729
  42405
GTnc
  34782
  56498
  51166
  62699
  59701
  64278
  7934
  76838
  27677
  18268
  71005
  59474
  78402
  58231
  55413
  38728
  50799
  22277
  50430
  75046
  76056
  42840
PL1
  49825
PL4
  48362
  80706
  46602
PL7
  48183
  64831
CE4
  50294
  62252
  50751
  65676
  63238
  63458
CE5
  25804
  77383
  21604
  61557
  62548
CE8
  66085
CE9
  38290
  40633
CE12
  75338
  42984
CE15
  52883
CE16
  62789
  79775
  75260
  72377
  46961
  78512
CEnc
  78039
  75940
AA1
  67761
  68249
  68888
  28126
  31969
  76495
  35573
  66467
  50574
  15739
  64172
  51392
  32014
  69387
  40734
  78781
AA2
  39838
  71512
  36036
  58154
  36569
AA3
  69986
  35458
  78834
  65338
  63703
  66797
  41237
  67115
  36387
  75701
  65140
  38972
  65023
  82322
  79682
  64050
  29766
  68003
  59216
  81557
  66300
  65059
  63471
  58988
  49464
  43871
  51009
  72434
  64326
  77833
  68287
  63060
AA5
  65182
AA6
  37663
AA7
  76557
  62395
AA9
  77310
  34258
  39966
  32581
AA11
  49147
  70584
  43060
  43568
AA12
  80372
AA14
  10917
AA16
  12215
  63492
CBM1+GH5
  69264
CBM18+AA5
  63179
CBM18+GH16
  44692
CBM21
  65008
CBM48
  79361
CBM48+GH13
  81835
CBM50
  60750
  74756
CBM50+CBM50+CBM18+GH18
  68649
CBMnc
  45355

Name of this entry: Rhizodiscina lignyota CBS 133067 v1.0 (Rhili1).